Tetrahydrofolylpolyglutamate biosynthesis in Pichia kudriavzevii

Class: Cofactor biosynthesis. Proteins placed by automatic annotation (unreviewed entries).

Member: tetrahydrofolate synthase (EC 6.3.2.17). Genes: C5L36_0A10770 (A0A2U9QZL2)
  (6S)-5,6,7,8-tetrahydrofolyl-(gamma-L-Glu)(n) + L-glutamate + ATP = (6S)-5,6,7,8-tetrahydrofolyl-(gamma-L-Glu)(n+1) + ADP + phosphate + H(+) [RHEA:10580]
Member: dihydrofolate synthase (EC 6.3.2.12). Genes: C5L36_0C02990 (A0A099P853)
  7,8-dihydropteroate + L-glutamate + ATP = 7,8-dihydrofolate + ADP + phosphate + H(+) [RHEA:23584]
